# Mycolic acid biosynthesis - Rickettsia rhipicephali
KEGG pathway rre00074
Organism: Rickettsia rhipicephali (Prokaryotes > Bacteria > Alphaproteobacteria > Rickettsia)
Derived from the reference map by orthology, which does not show that the pathway is active here.
Class: Metabolism > Lipid metabolism

## Reactions
  Malonyl-CoA + Acyl-carrier protein => Malonyl-[acyl-carrier protein]. Malonyl-CoA + Acyl-carrier protein <=> CoA + Malonyl-[acyl-carrier protein] (R01626, EC 2.3.1.39). Catalysed by [acyl-carrier-protein] S-malonyltransferase: MCC_06765.
  Apo-[acyl-carrier protein] => Acyl-carrier protein. CoA + Apo-[acyl-carrier protein] <=> Adenosine 3',5'-bisphosphate + Acyl-carrier protein (R01625, EC 2.7.8.7). Catalysed by holo-[acyl-carrier protein] synthase: acpS (MCC_05495).
